Riboflavin biosynthesis in Amycolatopsis coloradensis

Class: Cofactor biosynthesis. Proteins placed by automatic annotation (unreviewed entries).

Sub-pathway: 2-hydroxy-3-oxobutyl phosphate from D-ribulose 5-phosphate
Step 1 of 1: 3,4-dihydroxy-2-butanone-4-phosphate synthase (EC 4.1.99.12); GTP cyclohydrolase II (EC 3.5.4.25). Genes: ribBA (BS329_25170, A0A1R0KNP5)
  D-ribulose 5-phosphate = (2S)-2-hydroxy-3-oxobutyl phosphate + formate + H(+) [RHEA:18457]
  GTP + 4 H2O = 2,5-diamino-6-hydroxy-4-(5-phosphoribosylamino)-pyrimidine + formate + 2 phosphate + 3 H(+) [RHEA:23704]

Sub-pathway: 5-amino-6-(D-ribitylamino)uracil from GTP
Step 1 of 4: GTP cyclohydrolase II (EC 3.5.4.25). Genes: ribA (BS329_14835, A0A1R0KV84)
  GTP + 4 H2O = 2,5-diamino-6-hydroxy-4-(5-phosphoribosylamino)-pyrimidine + formate + 2 phosphate + 3 H(+) [RHEA:23704]
Step 2 of 4: diaminohydroxyphosphoribosylaminopyrimidine deaminase (EC 3.5.4.26); 5-amino-6-(5-phosphoribosylamino)uracil reductase (EC 1.1.1.193). Genes: BS329_30015 (A0A1R0KK54)
  2,5-diamino-6-hydroxy-4-(5-phosphoribosylamino)-pyrimidine + H2O + H(+) = 5-amino-6-(5-phospho-D-ribosylamino)uracil + NH4(+) [RHEA:21868]
  5-amino-6-(5-phospho-D-ribitylamino)uracil + NADP(+) = 5-amino-6-(5-phospho-D-ribosylamino)uracil + NADPH + H(+) [RHEA:17845]

Sub-pathway: riboflavin from 2-hydroxy-3-oxobutyl phosphate and 5-amino-6-(D-ribitylamino)uracil
Step 1 of 2: 6,7-dimethyl-8-ribityllumazine synthase (EC 2.5.1.78). Genes: ribH (BS329_25175, A0A1R0KNJ5)
  (2S)-2-hydroxy-3-oxobutyl phosphate + 5-amino-6-(D-ribitylamino)uracil = 6,7-dimethyl-8-(1-D-ribityl)lumazine + phosphate + 2 H2O + H(+) [RHEA:26152]
